GAPFILLING (hanpo-GEM): Reactions with no subsystem (part 7 of 16)
Organism: Ogataea polymorpha
2194 reactions and 362 genes.

873. ceramide-3 (Phytosphingosine:n-C26:0OH) transport (r_1124)
   ceramide-3 (C26) [endoplasmic reticulum] <=> ceramide-3 (C26) [Golgi]
   Note: Modeling reaction required for intercellular transport, gene unknown

874. IPC synthase (PI (1-16:0, 2-16:1) ceramide-3 (C26)) (r_3484), EC 2.-.-.-
   ceramide-3 (C26) [Golgi] + 1-phosphatidyl-1D-myo-inositol (1-16:0, 2-16:1) [Golgi membrane] => inositol-P-ceramide C (C26) [Golgi] + diglyceride (1-16:0, 2-16:1) [Golgi membrane]
   Genes: (Hanpo2_16688 and Hanpo2_16414) or Hanpo2_16571 or Hanpo2_41957
   Note: Included by getModelFromHomology

875. IPC transport (r_1859)
   inositol-P-ceramide C (C26) [Golgi] <=> inositol-P-ceramide C (C26) [endoplasmic reticulum]
   Note: Modeling reaction required for intercellular transport, gene unknown

876. IPC synthase (PI (1-16:1, 2-16:1) ceramide-3 (C26)) (r_3485), EC 2.-.-.-
   ceramide-3 (C26) [Golgi] + 1-phosphatidyl-1D-myo-inositol (1-16:1, 2-16:1) [Golgi membrane] => inositol-P-ceramide C (C26) [Golgi] + diglyceride (1-16:1, 2-16:1) [Golgi membrane]
   Genes: (Hanpo2_16688 and Hanpo2_16414) or Hanpo2_16571 or Hanpo2_41957
   Note: Included by getModelFromHomology

877. IPC synthase (PI (1-18:0, 2-16:1) ceramide-3 (C26)) (r_3486), EC 2.-.-.-
   ceramide-3 (C26) [Golgi] + 1-phosphatidyl-1D-myo-inositol (1-18:0, 2-16:1) [Golgi membrane] => inositol-P-ceramide C (C26) [Golgi] + diglyceride (1-18:0, 2-16:1) [Golgi membrane]
   Genes: (Hanpo2_16688 and Hanpo2_16414) or Hanpo2_16571 or Hanpo2_41957
   Note: Included by getModelFromHomology

878. IPC synthase (PI (1-18:1, 2-16:1) ceramide-3 (C26)) (r_3487), EC 2.-.-.-
   ceramide-3 (C26) [Golgi] + 1-phosphatidyl-1D-myo-inositol (1-18:1, 2-16:1) [Golgi membrane] => inositol-P-ceramide C (C26) [Golgi] + diglyceride (1-18:1, 2-16:1) [Golgi membrane]
   Genes: (Hanpo2_16688 and Hanpo2_16414) or Hanpo2_16571 or Hanpo2_41957
   Note: Included by getModelFromHomology

879. IPC synthase (PI (1-16:0, 2-18:1) ceramide-3 (C26)) (r_3488), EC 2.-.-.-
   ceramide-3 (C26) [Golgi] + 1-phosphatidyl-1D-myo-inositol (1-16:0, 2-18:1) [Golgi membrane] => inositol-P-ceramide C (C26) [Golgi] + diglyceride (1-16:0, 2-18:1) [Golgi membrane]
   Genes: (Hanpo2_16688 and Hanpo2_16414) or Hanpo2_16571 or Hanpo2_41957
   Note: Included by getModelFromHomology

880. IPC synthase (PI (1-16:1, 2-18:1) ceramide-3 (C26)) (r_3489), EC 2.-.-.-
   ceramide-3 (C26) [Golgi] + 1-phosphatidyl-1D-myo-inositol (1-16:1, 2-18:1) [Golgi membrane] => inositol-P-ceramide C (C26) [Golgi] + diglyceride (1-16:1, 2-18:1) [Golgi membrane]
   Genes: (Hanpo2_16688 and Hanpo2_16414) or Hanpo2_16571 or Hanpo2_41957
   Note: Included by getModelFromHomology

881. IPC synthase (PI (1-18:0, 2-18:1) ceramide-3 (C26)) (r_3490), EC 2.-.-.-
   ceramide-3 (C26) [Golgi] + 1-phosphatidyl-1D-myo-inositol (1-18:0, 2-18:1) [Golgi membrane] => inositol-P-ceramide C (C26) [Golgi] + diglyceride (1-18:0, 2-18:1) [Golgi membrane]
   Genes: (Hanpo2_16688 and Hanpo2_16414) or Hanpo2_16571 or Hanpo2_41957
   Note: Included by getModelFromHomology

882. IPC synthase (PI (1-18:1, 2-18:1) ceramide-3 (C26)) (r_3491), EC 2.-.-.-
   ceramide-3 (C26) [Golgi] + 1-phosphatidyl-1D-myo-inositol (1-18:1, 2-18:1) [Golgi membrane] => inositol-P-ceramide C (C26) [Golgi] + diglyceride (1-18:1, 2-18:1) [Golgi membrane]
   Genes: (Hanpo2_16688 and Hanpo2_16414) or Hanpo2_16571 or Hanpo2_41957
   Note: Included by getModelFromHomology

883. CO2 transport (r_1691)
   CO2 [cytoplasm] <=> CO2 [endoplasmic reticulum]
   Note: Modeling reaction required for intercellular transport, gene unknown

884. CO2 transport (r_1694)
   CO2 [nucleus] <=> CO2 [cytoplasm]
   Note: Modeling reaction required for intercellular transport, gene unknown

885. CO2 transport (r_1695)
   CO2 [cytoplasm] <=> CO2 [peroxisome]
   Note: Modeling reaction required for intercellular transport, gene unknown

886. CO2 transport (r_1696)
   CO2 [cytoplasm] <=> CO2 [mitochondrion]
   Note: Modeling reaction required for intercellular transport, gene unknown

887. CO2 transport (r_1697)
   CO2 [cytoplasm] <=> CO2 [extracellular]
   Note: Modeling reaction required for intercellular transport, gene unknown

888. coenzyme A transport (r_1698)
   CoA [cytoplasm] <=> CoA [endoplasmic reticulum]
   Note: Modeling reaction required for intercellular transport, gene unknown

889. coenzyme A transport (r_1699)
   CoA [cytoplasm] <=> CoA [nucleus]
   Note: Modeling reaction required for intercellular transport, gene unknown

890. coenzyme A transport (r_1700)
   CoA [peroxisome] <=> CoA [cytoplasm]
   Note: Modeling reaction required for intercellular transport, gene unknown

891. D-arabinose transport (r_1707)
   D-arabinose [extracellular] <=> D-arabinose [cytoplasm]
   Note: Modeling reaction required for intercellular transport, gene unknown

892. D-arabinose 1-dehydrogenase (NAD) (r_0320), EC 1.1.1.116
   D-arabinose + NAD => D-arabinono-1,4-lactone + H+ + NADH  (cytoplasm)
   Genes: Hanpo2_94637
   Note: Included by getModelFromHomology

893. D-erythrose 4-phosphate transport (r_1708)
   D-erythrose 4-phosphate [cytoplasm] <=> D-erythrose 4-phosphate [mitochondrion]
   Note: Modeling reaction required for intercellular transport, gene unknown

894. D-sorbitol transport (r_1717)
   D-glucitol [extracellular] <=> D-glucitol [cytoplasm]
   Note: Modeling reaction required for intercellular transport, gene unknown

895. D-xylose transport (r_1719)
   D-xylose [extracellular] <=> D-xylose [cytoplasm]
   Note: Modeling reaction required for intercellular transport, gene unknown

896. deamino-NAD+ diffusion (r_1726)
   deamido-NAD(+) [cytoplasm] <=> deamido-NAD(+) [nucleus]
   Note: Modeling reaction required for intercellular transport, gene unknown

897. deoxyadenosine transport (r_1728)
   2'-deoxyadenosine [extracellular] => 2'-deoxyadenosine [cytoplasm]
   Note: Modeling reaction required for intercellular transport, gene unknown

898. deoxycytidine transport (r_1731)
   deoxycytidine [extracellular] => deoxycytidine [cytoplasm]
   Note: Modeling reaction required for intercellular transport, gene unknown

899. deoxyguanosine transport (r_1732)
   2'-deoxyguanosine [extracellular] => 2'-deoxyguanosine [cytoplasm]
   Note: Modeling reaction required for intercellular transport, gene unknown

900. deoxyinosine transport (r_1733)
   2'-deoxyinosine [extracellular] => 2'-deoxyinosine [cytoplasm]
   Note: Modeling reaction required for intercellular transport, gene unknown

901. deoxyuridine transport (r_1735)
   2'-deoxyuridine [extracellular] => 2'-deoxyuridine [cytoplasm]
   Note: Modeling reaction required for intercellular transport, gene unknown

902. dGDP transport (r_1737)
   dGDP [cytoplasm] <=> dGDP [nucleus]
   Note: Modeling reaction required for intercellular transport, gene unknown

903. dihydrofolate transport (r_1743)
   dihydrofolic acid [cytoplasm] <=> dihydrofolic acid [mitochondrion]
   Note: Modeling reaction required for intercellular transport, gene unknown

904. dihydropteroate transport (r_1745)
   7,8-dihydropteroate [cytoplasm] <=> 7,8-dihydropteroate [mitochondrion]
   Note: Modeling reaction required for intercellular transport, gene unknown

905. dihydroxyacetone phosphate transport (r_1746)
   dihydroxyacetone phosphate [mitochondrion] <=> dihydroxyacetone phosphate [cytoplasm]
   Note: Modeling reaction required for intercellular transport, gene unknown

906. dihydroxyacetone phosphate transport, cytoplasm-ER membrane (r_3535)
   dihydroxyacetone phosphate [cytoplasm] <=> dihydroxyacetone phosphate [endoplasmic reticulum membrane]
   Note: Modeling reaction required for intercellular transport, gene unknown

907. dihydroxyacetone phosphate transport, cytoplasm-lipid particle (r_3582)
   dihydroxyacetone phosphate [cytoplasm] <=> dihydroxyacetone phosphate [lipid particle]
   Note: Modeling reaction required for intercellular transport, gene unknown

908. diphosphate transport (r_1747)
   diphosphate [cytoplasm] <=> diphosphate [peroxisome]
   Note: Modeling reaction required for intercellular transport, gene unknown

909. dolichol phosphate transport (r_1748)
   dolichyl phosphate [cytoplasm] <=> dolichyl phosphate [endoplasmic reticulum]
   Note: Modeling reaction required for intercellular transport, gene unknown

910. UDP-N-acetyl-D-glucosamine:dolichyl-phosphate N-acetyl-D-glucosamine phosphotransferase (r_4170), EC 2.7.8.15
   dolichyl phosphate + UDP-N-acetyl-alpha-D-glucosamine <=> N-Acetyl-D-glucosaminyldiphosphodolichol + UMP  (endoplasmic reticulum)
   Genes: Hanpo2_99689
   Note: Included by getModelFromHomology

911. Dolichyl-diphosphate phosphohydrolase (r_4250), EC 3.6.1.43
   H2O + Dolichyl diphosphate <=> dolichyl phosphate + phosphate  (endoplasmic reticulum)
   Genes: Hanpo2_38952
   Note: Included by getModelFromHomology

912. dolichyl beta-D-glucosyl phosphate:D-Glc-alpha-(1->3)-D-Glc-alpha-(1->3)-D-Man-alpha-(1->2)-D-Man-alpha-(1->2)-D-Man-alpha-(1->3)-[D-Man-alpha-(1->2)-D-Man-alpha-(1->3)-[D-Man-alpha-(1->2)-D-Man-alpha-(1->6)]-D-Man-alpha-(1->6)]-D-Man-beta-(1->4)-D-GlcNAc-beta-(1->4)-D-GlcNAc-diphosphodolichol alpha-1,2-glucosyltransferase (r_4253), EC 2.4.1.256
   Dolichyl beta-D-glucosyl phosphate + G10599 <=> dolichyl phosphate + H+ + G00008  (endoplasmic reticulum)
   Genes: Hanpo2_102448
   Note: Included by getModelFromHomology

913. dolichyl beta-D-glucosyl phosphate:D-Man-alpha-(1->2)-D-Man-alpha-(1->2)-D-Man-alpha-(1->3)-[D-Man-alpha-(1->2)-D-Man-alpha-(1->3)-[D-Man-alpha-(1->2)-D-Man-alpha-(1->6)]-D-Man-alpha-(1->6)]-D-Man-beta-(1->4)-D-GlcNAc-beta-(1->4)-D-GlcNAc-diphosphodolichol alpha-1,3-glucosyltransferase (r_4320), EC 2.4.1.267
   Dolichyl beta-D-glucosyl phosphate + G00007 <=> dolichyl phosphate + H+ + G10598  (endoplasmic reticulum)
   Genes: Hanpo2_92522
   Note: Included by getModelFromHomology

914. dolichyl beta-D-glucosyl phosphate:D-Glc-alpha-(1->3)-D-Man-alpha-(1->2)-D-Man-alpha-(1->2)-D-Man-alpha-(1->3)-[D-Man-alpha-(1->2)-D-Man-alpha-(1->3)-[D-Man-alpha-(1->2)-D-Man-alpha-(1->6)]-D-Man-alpha-(1->6)]-D-Man-beta-(1->4)-D-GlcNAc-beta-(1->4)-D-GlcNAc-diphosphodolichol alpha-1,3-glucosyltransferase (r_4321), EC 2.4.1.265
   Dolichyl beta-D-glucosyl phosphate + G10598 <=> dolichyl phosphate + H+ + G10599  (endoplasmic reticulum)
   Genes: Hanpo2_97123
   Note: Included by getModelFromHomology

915. UDPglucose:dolichyl-phosphate beta-D-glucosyltransferase (r_4328), EC 2.4.1.117
   dolichyl phosphate + UDP-D-glucose <=> UDP + Dolichyl beta-D-glucosyl phosphate  (endoplasmic reticulum)
   Genes: Hanpo2_95867
   Note: Included by getModelFromHomology

916. Dolichyl-diphosphooligosaccharide--protein glycosyltransferase subunit STT3 (Oligosaccharyl transferase subunit STT3) (EC 2.4.99.18) (r_4240)
   Protein asparagine + G00008 <=> H+ + Dolichyl diphosphate + G00009  (endoplasmic reticulum)
   Genes: Hanpo2_16529
   Note: Included by getModelFromHomology

917. Mannosyl-oligosaccharide glucosidase (EC 3.2.1.106) (Processing A-glucosidase I) (Glucosidase I) (r_4241)
   H2O + G00009 <=> G00171 + D-glucose  (endoplasmic reticulum)
   Genes: Hanpo2_17359
   Note: Included by getModelFromHomology

918. Glucosidase 2 subunit alpha (EC 3.2.1.84) (Alpha-glucosidase II subunit alpha) (Glucosidase II subunit alpha) (Reversal of TOR2 lethality protein 2) (r_4165)
   H2O + G00171 <=> D-glucose + G00010  (endoplasmic reticulum)
   Genes: Hanpo2_102982
   Note: Included by getModelFromHomology

919. Glucosidase 2 subunit alpha (EC 3.2.1.84) (Alpha-glucosidase II subunit alpha) (Glucosidase II subunit alpha) (Reversal of TOR2 lethality protein 2) (r_4166)
   H2O + G00010 <=> D-glucose + G00011  (endoplasmic reticulum)
   Genes: Hanpo2_102982
   Note: Included by getModelFromHomology

920. Endoplasmic reticulum mannosyl-oligosaccharide 1,2-alpha-mannosidase (EC 3.2.1.113) (ER alpha-1,2-mannosidase) (Man(9)-alpha-mannosidase) (r_4271), EC 3.2.1.-
   4 H2O + G00011 <=> G00012 + 4 D-mannose  (endoplasmic reticulum)
   Genes: Hanpo2_81702
   Note: Included by getModelFromHomology

921. alpha 1,2-mannosyloligosaccharide alpha-D-mannohydrolase (r_4272), EC 3.2.1.-, 3.2.1.113
   H2O + G00011 <=> G10694 + D-mannose  (endoplasmic reticulum)
   Genes: Hanpo2_81702
   Note: Included by getModelFromHomology

922. Initiation-specific alpha-1,6-mannosyltransferase (EC 2.4.1.232) (Outer chain elongation protein 1) (r_4242)
   GDP-alpha-D-mannose + G10694 <=> H+ + GDP + G01813  (endoplasmic reticulum)
   Genes: Hanpo2_102327
   Note: Included by getModelFromHomology

923. dUDP diffusion (r_1751)
   dUDP [cytoplasm] <=> dUDP [nucleus]
   Note: Modeling reaction required for intercellular transport, gene unknown

924. dUMP transport (r_1752)
   dUMP [cytoplasm] <=> dUMP [nucleus]
   Note: Modeling reaction required for intercellular transport, gene unknown

925. farnesyl diphosphate transport (r_1766)
   farnesyl diphosphate [cytoplasm] <=> farnesyl diphosphate [mitochondrion]
   Note: Modeling reaction required for intercellular transport, gene unknown

926. myristate (n-C14:0) transport (r_1777)
   myristate [extracellular] <=> myristate [cytoplasm]
   Note: Modeling reaction required for intercellular transport, gene unknown

927. fatty acid transport (r_1772)
   myristate [cytoplasm] <=> myristate [peroxisome]
   Note: Modeling reaction required for intercellular transport, gene unknown

928. myristate transport, cytoplasm-ER membrane (r_3509)
   myristate [cytoplasm] <=> myristate [endoplasmic reticulum membrane]
   Note: Modeling reaction required for intercellular transport, gene unknown

929. myristate transport, ER membrane-lipid particle (r_3682)
   myristate [endoplasmic reticulum membrane] <=> myristate [lipid particle]
   Note: Modeling reaction required for intercellular transport, gene unknown

930. formate transport (r_1794)
   formate [mitochondrion] => formate [cytoplasm]
   Note: Modeling reaction required for intercellular transport, gene unknown

931. formate transport (r_1795)
   formate [extracellular] <=> formate [cytoplasm]
   Note: Modeling reaction required for intercellular transport, gene unknown

932. GDP transport (r_1801)
   GDP [Golgi] <=> GDP [cytoplasm]
   Note: Modeling reaction required for intercellular transport, gene unknown

933. GDP transport (r_1802)
   GDP [cytoplasm] <=> GDP [nucleus]
   Note: Modeling reaction required for intercellular transport, gene unknown

934. guanosine transport (r_1823)
   guanosine [extracellular] => guanosine [cytoplasm]
   Note: Modeling reaction required for intercellular transport, gene unknown

935. H+ diffusion (r_1824)
   H+ [extracellular] => H+ [cytoplasm]
   Note: Modeling reaction required for intercellular transport, gene unknown

936. H+ diffusion (r_1825)
   H+ [cytoplasm] <=> H+ [endoplasmic reticulum]
   Note: Modeling reaction required for intercellular transport, gene unknown

937. H+ diffusion (r_1826)
   H+ [cytoplasm] <=> H+ [Golgi]
   Note: Modeling reaction required for intercellular transport, gene unknown

938. H+ diffusion (r_1827)
   H+ [cytoplasm] <=> H+ [lipid particle]
   Note: Modeling reaction required for intercellular transport, gene unknown

939. H+ diffusion (r_1829)
   H+ [cytoplasm] <=> H+ [nucleus]
   Note: Modeling reaction required for intercellular transport, gene unknown

940. H+ diffusion (r_1830)
   H+ [cytoplasm] <=> H+ [peroxisome]
   Note: Modeling reaction required for intercellular transport, gene unknown

941. H+ diffusion (r_1831)
   H+ [cytoplasm] <=> H+ [vacuole]
   Note: Modeling reaction required for intercellular transport, gene unknown

942. hexadecanoate (n-C16:0) transport (r_1835)
   palmitate [extracellular] <=> palmitate [cytoplasm]
   Note: Modeling reaction required for intercellular transport, gene unknown

943. fatty acid transport (r_1774)
   palmitate [cytoplasm] <=> palmitate [peroxisome]
   Note: Modeling reaction required for intercellular transport, gene unknown

944. palmitate transport, cytoplasm-ER membrane (r_3510)
   palmitate [cytoplasm] <=> palmitate [endoplasmic reticulum membrane]
   Note: Modeling reaction required for intercellular transport, gene unknown

945. hexadecanoate (n-C16:0) transport, cytoplasm-lipid particle (r_3571)
   palmitate [cytoplasm] <=> palmitate [lipid particle]
   Note: Modeling reaction required for intercellular transport, gene unknown

946. palmitate transport, cell envelope-cytoplasm (r_3608)
   palmitate [cell envelope] <=> palmitate [cytoplasm]
   Note: Modeling reaction required for intercellular transport, gene unknown

947. palmitate transport, mitochondrial membrane-cytoplasm (r_3678)
   palmitate [mitochondrial membrane] <=> palmitate [cytoplasm]
   Note: Modeling reaction required for intercellular transport, gene unknown

948. palmitate [cytoplasm] SLIME rxn (r_3975)
   palmitate => 0.25542 fatty acid backbone + 0.25643 C16:0 chain  (cytoplasm)
   Note: Identified by MENECO to produce biomass components

949. hexadecenoate (n-C16:1) transport (r_1836)
   palmitoleate [extracellular] <=> palmitoleate [cytoplasm]
   Note: Modeling reaction required for intercellular transport, gene unknown

950. fatty acid transport (r_1775)
   palmitoleate [cytoplasm] <=> palmitoleate [peroxisome]
   Note: Modeling reaction required for intercellular transport, gene unknown

951. palmitoleate transport, cytoplasm-ER membrane (r_3511)
   palmitoleate [cytoplasm] <=> palmitoleate [endoplasmic reticulum membrane]
   Note: Modeling reaction required for intercellular transport, gene unknown

952. hexadecenoate (n-C16:1) transport, cytoplasm-lipid particle (r_3572)
   palmitoleate [cytoplasm] <=> palmitoleate [lipid particle]
   Note: Modeling reaction required for intercellular transport, gene unknown

953. palmitoleate transport, cell envelope-cytoplasm (r_3609)
   palmitoleate [cell envelope] <=> palmitoleate [cytoplasm]
   Note: Modeling reaction required for intercellular transport, gene unknown

954. palmitoleate [cytoplasm] SLIME rxn (r_3976)
   palmitoleate => 0.25341 fatty acid backbone + 0.25441 C16:1 chain  (cytoplasm)
   Note: Identified by MENECO to produce biomass components

955. hydrogen peroxide transport (r_1839)
   hydrogen peroxide [cytoplasm] <=> hydrogen peroxide [nucleus]
   Note: Modeling reaction required for intercellular transport, gene unknown

956. hydroxymethylglutaryl-CoA transport (r_1840)
   3-hydroxy-3-methylglutaryl-CoA [cytoplasm] <=> 3-hydroxy-3-methylglutaryl-CoA [mitochondrion]
   Note: Modeling reaction required for intercellular transport, gene unknown

957. hypoxanthine transport (r_1842)
   hypoxanthine [extracellular] <=> hypoxanthine [cytoplasm]
   Note: Modeling reaction required for intercellular transport, gene unknown

958. indole-3-acetaldehyde transport (r_1844)
   indol-3-ylacetaldehyde [cytoplasm] <=> indol-3-ylacetaldehyde [mitochondrion]
   Note: Modeling reaction required for intercellular transport, gene unknown

959. indole-3-acetaldehyde transport (r_1845)
   indol-3-ylacetaldehyde [cytoplasm] <=> indol-3-ylacetaldehyde [extracellular]
   Note: Modeling reaction required for intercellular transport, gene unknown

960. inosine transport (r_1848)
   inosine [extracellular] => inosine [cytoplasm]
   Note: Modeling reaction required for intercellular transport, gene unknown

961. L-arabinitol transport (r_1876)
   L-arabinitol [extracellular] <=> L-arabinitol [cytoplasm]
   Note: Modeling reaction required for intercellular transport, gene unknown

962. L-arabinoase transport (r_1877)
   L-arabinose [extracellular] <=> L-arabinose [cytoplasm]
   Note: Modeling reaction required for intercellular transport, gene unknown

963. L-carnitine transport (r_1882)
   (R)-carnitine [mitochondrion] => (R)-carnitine [cytoplasm]
   Note: Modeling reaction required for intercellular transport, gene unknown

964. L-erythro-4-hydroxyglutamate transport (r_1884)
   erythro-4-hydroxy-L-glutamic acid [cytoplasm] <=> erythro-4-hydroxy-L-glutamic acid [mitochondrion]
   Note: Modeling reaction required for intercellular transport, gene unknown

965. L-erythro-4-hydroxyglutamate transport (r_1885)
   erythro-4-hydroxy-L-glutamic acid [cytoplasm] <=> erythro-4-hydroxy-L-glutamic acid [peroxisome]
   Note: Modeling reaction required for intercellular transport, gene unknown

966. L-homoserine transport (r_1895)
   L-homoserine [extracellular] <=> L-homoserine [cytoplasm]
   Note: Modeling reaction required for intercellular transport, gene unknown

967. L-isoleucine transport (r_1898)
   L-isoleucine [mitochondrion] => L-isoleucine [cytoplasm]
   Note: Modeling reaction required for intercellular transport, gene unknown

968. L-sorbitol transport (r_1908)
   L-glucitol [extracellular] <=> L-glucitol [cytoplasm]
   Note: Modeling reaction required for intercellular transport, gene unknown

969. mannan transport (r_1932)
   mannan [cytoplasm] <=> mannan [endoplasmic reticulum]
   Note: Modeling reaction required for intercellular transport, gene unknown

970. MIPC transport (r_1937)
   mannosylinositol phosphorylceramide A (C24) [Golgi] <=> mannosylinositol phosphorylceramide A (C24) [endoplasmic reticulum]
   Note: Modeling reaction required for intercellular transport, gene unknown

971. MIPC transport (r_1938)
   mannosylinositol phosphorylceramide B (C24) [Golgi] <=> mannosylinositol phosphorylceramide B (C24) [endoplasmic reticulum]
   Note: Modeling reaction required for intercellular transport, gene unknown

972. MIPC transport (r_1939)
   mannosylinositol phosphorylceramide B' (C24) [Golgi] <=> mannosylinositol phosphorylceramide B' (C24) [endoplasmic reticulum]
   Note: Modeling reaction required for intercellular transport, gene unknown

973. MIPC transport (r_1940)
   mannosylinositol phosphorylceramide C (C24) [Golgi] <=> mannosylinositol phosphorylceramide C (C24) [endoplasmic reticulum]
   Note: Modeling reaction required for intercellular transport, gene unknown

974. MIPC transport (r_1941)
   mannosylinositol phosphorylceramide D (C24) [Golgi] <=> mannosylinositol phosphorylceramide D (C24) [endoplasmic reticulum]
   Note: Modeling reaction required for intercellular transport, gene unknown

975. MIPC transport (r_1942)
   mannosylinositol phosphorylceramide A (C26) [Golgi] <=> mannosylinositol phosphorylceramide A (C26) [endoplasmic reticulum]
   Note: Modeling reaction required for intercellular transport, gene unknown

976. MIPC transport (r_1943)
   mannosylinositol phosphorylceramide B (C26) [Golgi] <=> mannosylinositol phosphorylceramide B (C26) [endoplasmic reticulum]
   Note: Modeling reaction required for intercellular transport, gene unknown

977. MIPC transport (r_1944)
   mannosylinositol phosphorylceramide B' (C26) [Golgi] <=> mannosylinositol phosphorylceramide B' (C26) [endoplasmic reticulum]
   Note: Modeling reaction required for intercellular transport, gene unknown

978. MIPC transport (r_1945)
   mannosylinositol phosphorylceramide C (C26) [Golgi] <=> mannosylinositol phosphorylceramide C (C26) [endoplasmic reticulum]
   Note: Modeling reaction required for intercellular transport, gene unknown

979. MIPC transport (r_1946)
   mannosylinositol phosphorylceramide D (C26) [Golgi] <=> mannosylinositol phosphorylceramide D (C26) [endoplasmic reticulum]
   Note: Modeling reaction required for intercellular transport, gene unknown

980. NADPH transport (r_1964)
   NADPH [cytoplasm] <=> NADPH [endoplasmic reticulum]
   Note: Modeling reaction required for intercellular transport, gene unknown

981. NH3 transport (r_1965)
   ammonium [cytoplasm] <=> ammonium [mitochondrion]
   Note: Modeling reaction required for intercellular transport, gene unknown

982. NMN transport (r_1972)
   NMN [extracellular] => NMN [cytoplasm]
   Note: Modeling reaction required for intercellular transport, gene unknown

983. NMN transport (r_1970)
   NMN [cytoplasm] <=> NMN [nucleus]
   Note: Modeling reaction required for intercellular transport, gene unknown

984. NMN transport (r_1971)
   NMN [cytoplasm] <=> NMN [peroxisome]
   Note: Modeling reaction required for intercellular transport, gene unknown

985. O2 transport (r_1977)
   oxygen [cytoplasm] <=> oxygen [endoplasmic reticulum]
   Note: Modeling reaction required for intercellular transport, gene unknown

986. O2 transport (r_1978)
   oxygen [cytoplasm] <=> oxygen [mitochondrion]
   Note: Modeling reaction required for intercellular transport, gene unknown

987. O2 transport (r_1979)
   oxygen [extracellular] <=> oxygen [cytoplasm]
   Note: Modeling reaction required for intercellular transport, gene unknown

988. O2 transport (r_1980)
   oxygen [cytoplasm] <=> oxygen [peroxisome]
   Note: Modeling reaction required for intercellular transport, gene unknown

989. octadecanoate (n-C18:0) transport (r_1981)
   stearate [extracellular] <=> stearate [cytoplasm]
   Note: Modeling reaction required for intercellular transport, gene unknown

990. octadecanoate (n-C18:0) transport (r_1236)
   stearate [cytoplasm] <=> stearate [peroxisome]
   Note: Modeling reaction required for intercellular transport, gene unknown

991. stearate transport, cytoplasm-ER membrane (r_3512)
   stearate [cytoplasm] <=> stearate [endoplasmic reticulum membrane]
   Note: Modeling reaction required for intercellular transport, gene unknown

992. octadecanoate (n-C18:0) transport, cytoplasm-lipid particle (r_3573)
   stearate [cytoplasm] <=> stearate [lipid particle]
   Note: Modeling reaction required for intercellular transport, gene unknown

993. stearate transport, cell envelope-cytoplasm (r_3610)
   stearate [cell envelope] <=> stearate [cytoplasm]
   Note: Modeling reaction required for intercellular transport, gene unknown

994. stearate transport, mitochondrial membrane-cytoplasm (r_3679)
   stearate [mitochondrial membrane] <=> stearate [cytoplasm]
   Note: Modeling reaction required for intercellular transport, gene unknown

995. stearate [cytoplasm] SLIME rxn (r_3977)
   stearate => 0.28347 fatty acid backbone + 0.28448 C18:0 chain  (cytoplasm)
   Note: Identified by MENECO to produce biomass components

996. palmitoyl-CoA transport (r_1995)
   palmitoyl-CoA [cytoplasm] <=> palmitoyl-CoA [endoplasmic reticulum]
   Note: Modeling reaction required for intercellular transport, gene unknown

997. panthetheine 4'-phosphate transport (r_1996)
   pantetheine 4'-phosphate [cytoplasm] <=> pantetheine 4'-phosphate [mitochondrion]
   Note: Modeling reaction required for intercellular transport, gene unknown

998. phenylacetaldehyde transport (r_2002)
   phenylacetaldehyde [cytoplasm] <=> phenylacetaldehyde [extracellular]
   Note: Modeling reaction required for intercellular transport, gene unknown

999. phenylacetaldehyde transport (r_2003)
   phenylacetaldehyde [cytoplasm] <=> phenylacetaldehyde [mitochondrion]
   Note: Modeling reaction required for intercellular transport, gene unknown

1000. phosphate transport (r_2008)
   phosphate [cytoplasm] <=> phosphate [vacuole]
   Note: Modeling reaction required for intercellular transport, gene unknown

1001. protoporphyrinogen IX transport (r_2022)
   protoporphyrinogen [cytoplasm] <=> protoporphyrinogen [mitochondrion]
   Note: Modeling reaction required for intercellular transport, gene unknown

1002. PRPP transport (r_2023)
   PRPP [cytoplasm] <=> PRPP [mitochondrion]
   Note: Modeling reaction required for intercellular transport, gene unknown

1003. pyrophosphate transport (r_2032)
   diphosphate [cytoplasm] <=> diphosphate [mitochondrion]
   Note: Modeling reaction required for intercellular transport, gene unknown

1004. quinolinate transport (r_2036)
   quinolinate [cytoplasm] <=> quinolinate [mitochondrion]
   Note: Modeling reaction required for intercellular transport, gene unknown

1005. riboflavin transport (r_2040)
   riboflavin [extracellular] => riboflavin [cytoplasm]
   Note: Modeling reaction required for intercellular transport, gene unknown

1006. ribose transporter (r_2041)
   D-ribose [extracellular] => D-ribose [cytoplasm]
   Note: Modeling reaction required for intercellular transport, gene unknown

1007. squalene transport (r_2053)
   squalene [cytoplasm] <=> squalene [endoplasmic reticulum]
   Note: Modeling reaction required for intercellular transport, gene unknown

1008. squalene-2,3-epoxide transport (r_2054)
   (S)-2,3-epoxysqualene [endoplasmic reticulum] <=> (S)-2,3-epoxysqualene [cytoplasm]
   Note: Modeling reaction required for intercellular transport, gene unknown

1009. thymidine transport (r_2075)
   thymidine [extracellular] <=> thymidine [cytoplasm]
   Note: Modeling reaction required for intercellular transport, gene unknown

1010. trehalose vacuolar transport (r_2080)
   trehalose [cytoplasm] <=> trehalose [vacuole]
   Note: Modeling reaction required for intercellular transport, gene unknown

1011. tryptophol transport (r_2084)
   tryptophol [cytoplasm] <=> tryptophol [extracellular]
   Note: Modeling reaction required for intercellular transport, gene unknown

1012. tryptophol transport (r_2085)
   tryptophol [cytoplasm] <=> tryptophol [mitochondrion]
   Note: Modeling reaction required for intercellular transport, gene unknown

1013. water diffusion (r_2094)
   H2O [cytoplasm] <=> H2O [endoplasmic reticulum]
   Note: Modeling reaction required for intercellular transport, gene unknown

1014. water diffusion (r_2095)
   H2O [cytoplasm] <=> H2O [Golgi]
   Note: Modeling reaction required for intercellular transport, gene unknown

1015. water diffusion (r_2096)
   H2O [cytoplasm] <=> H2O [mitochondrion]
   Note: Modeling reaction required for intercellular transport, gene unknown

1016. water diffusion (r_2097)
   H2O [cytoplasm] <=> H2O [nucleus]
   Note: Modeling reaction required for intercellular transport, gene unknown

1017. water diffusion (r_2098)
   H2O [cytoplasm] <=> H2O [peroxisome]
   Note: Modeling reaction required for intercellular transport, gene unknown

1018. water diffusion (r_2099)
   H2O [cytoplasm] <=> H2O [vacuole]
   Note: Modeling reaction required for intercellular transport, gene unknown

1019. xanthine transport (r_2101)
   9H-xanthine [extracellular] <=> 9H-xanthine [cytoplasm]
   Note: Modeling reaction required for intercellular transport, gene unknown

1020. xanthine phosphoribosyltransferase (r_1091), EC 2.4.2.-
   9H-xanthine + PRPP => diphosphate + xanthosine-5-phosphate  (cytoplasm)
   Genes: Hanpo2_15072 or Hanpo2_17420
   Note: Included by getModelFromHomology

1021. xanthosine transport (r_2103)
   xanthosine [extracellular] => xanthosine [cytoplasm]
   Note: Modeling reaction required for intercellular transport, gene unknown

1022. xylitol transport (r_2105)
   xylitol [extracellular] <=> xylitol [cytoplasm]
   Note: Modeling reaction required for intercellular transport, gene unknown

1023. 14-demethyllanosterol transport (r_2136)
   14-demethyllanosterol [extracellular] <=> 14-demethyllanosterol [cytoplasm]
   Note: Modeling reaction required for intercellular transport, gene unknown

1024. ergosta-5,7,22,24(28)-tetraen-3beta-ol transport (r_2139)
   ergosta-5,7,22,24(28)-tetraen-3beta-ol [extracellular] <=> ergosta-5,7,22,24(28)-tetraen-3beta-ol [cytoplasm]
   Note: Modeling reaction required for intercellular transport, gene unknown

1025. ergosta-5,6,22,24,(28)-tetraen-3beta-ol transport (r_1754)
   ergosta-5,7,22,24(28)-tetraen-3beta-ol [cytoplasm] <=> ergosta-5,7,22,24(28)-tetraen-3beta-ol [endoplasmic reticulum]
   Note: Modeling reaction required for intercellular transport, gene unknown

1026. octanoate (n-C8:0) transport (r_2184)
   octanoate [extracellular] <=> octanoate [cytoplasm]
   Note: Modeling reaction required for intercellular transport, gene unknown

1027. fatty acid transport (r_1776)
   octanoate [cytoplasm] <=> octanoate [peroxisome]
   Note: Modeling reaction required for intercellular transport, gene unknown

1028. decanoate (n-C10:0) transport (r_2185)
   decanoate [extracellular] <=> decanoate [cytoplasm]
   Note: Modeling reaction required for intercellular transport, gene unknown

1029. fatty acid transport (r_1770)
   decanoate [cytoplasm] <=> decanoate [peroxisome]
   Note: Modeling reaction required for intercellular transport, gene unknown

1030. laurate (n-C12:0) transport (r_2186)
   laurate [extracellular] <=> laurate [cytoplasm]
   Note: Modeling reaction required for intercellular transport, gene unknown

1031. fatty acid transport (r_1771)
   laurate [cytoplasm] <=> laurate [peroxisome]
   Note: Modeling reaction required for intercellular transport, gene unknown

1032. laurate transport, cytoplasm-ER membrane (r_3508)
   laurate [cytoplasm] <=> laurate [endoplasmic reticulum membrane]
   Note: Modeling reaction required for intercellular transport, gene unknown

1033. laurate transport, ER membrane-lipid particle (r_3681)
   laurate [endoplasmic reticulum membrane] <=> laurate [lipid particle]
   Note: Modeling reaction required for intercellular transport, gene unknown

1034. butyrate (n-C4:0) transport (r_2190)
   butyrate [extracellular] <=> butyrate [cytoplasm]
   Note: Modeling reaction required for intercellular transport, gene unknown

1035. butyrate (n-C4:0) transport, cytoplasm-peroxisome (r_2229)
   butyrate [cytoplasm] <=> butyrate [peroxisome]
   Note: Modeling reaction required for intercellular transport, gene unknown

1036. hexanoate (n-C6:0) transport (r_2191)
   hexanoate [extracellular] <=> hexanoate [cytoplasm]
   Note: Modeling reaction required for intercellular transport, gene unknown

1037. hexanoate (n-C6:0) transport, cytoplasm-peroxisome (r_2230)
   hexanoate [cytoplasm] <=> hexanoate [peroxisome]
   Note: Modeling reaction required for intercellular transport, gene unknown

1038. malonyl-CoA transport, cytoplasm-ER membrane (r_3514)
   malonyl-CoA [cytoplasm] <=> malonyl-CoA [endoplasmic reticulum membrane]
   Note: Modeling reaction required for intercellular transport, gene unknown

1039. lauroyl-CoA transport, cytoplasm-ER membrane (r_3515)
   lauroyl-CoA [cytoplasm] <=> lauroyl-CoA [endoplasmic reticulum membrane]
   Note: Modeling reaction required for intercellular transport, gene unknown

1040. myristoyl-CoA transport, cytoplasm-ER membrane (r_3516)
   myristoyl-CoA [cytoplasm] <=> myristoyl-CoA [endoplasmic reticulum membrane]
   Note: Modeling reaction required for intercellular transport, gene unknown

1041. palmitoyl-CoA transport, cytoplasm-ER membrane (r_3517)
   palmitoyl-CoA [cytoplasm] <=> palmitoyl-CoA [endoplasmic reticulum membrane]
   Note: Modeling reaction required for intercellular transport, gene unknown

1042. palmitoleoyl-CoA transport, cytoplasm-ER membrane (r_3518)
   palmitoleoyl-CoA(4-) [cytoplasm] <=> palmitoleoyl-CoA(4-) [endoplasmic reticulum membrane]
   Note: Modeling reaction required for intercellular transport, gene unknown

1043. stearoyl-CoA transport, cytoplasm-ER membrane (r_3519)
   stearoyl-CoA [cytoplasm] <=> stearoyl-CoA [endoplasmic reticulum membrane]
   Note: Modeling reaction required for intercellular transport, gene unknown

1044. oleoyl-CoA transport, cytoplasm-ER membrane (r_3520)
   oleoyl-CoA [cytoplasm] <=> oleoyl-CoA [endoplasmic reticulum membrane]
   Note: Modeling reaction required for intercellular transport, gene unknown

1045. H+ transport, cytoplasm-ER membrane (r_3525)
   H+ [cytoplasm] <=> H+ [endoplasmic reticulum membrane]
   Note: Modeling reaction required for intercellular transport, gene unknown

1046. H2O transport, cytoplasm-ER membrane (r_3526)
   H2O [cytoplasm] <=> H2O [endoplasmic reticulum membrane]
   Note: Modeling reaction required for intercellular transport, gene unknown

1047. CO2 transport, cytoplasm-ER membrane (r_3527)
   CO2 [cytoplasm] <=> CO2 [endoplasmic reticulum membrane]
   Note: Modeling reaction required for intercellular transport, gene unknown

1048. coenzyme A transport, cytoplasm-ER membrane (r_3528)
   CoA [cytoplasm] <=> CoA [endoplasmic reticulum membrane]
   Note: Modeling reaction required for intercellular transport, gene unknown

1049. NADPH transport, cytoplasm-ER membrane (r_3529)
   NADPH [cytoplasm] <=> NADPH [endoplasmic reticulum membrane]
   Note: Modeling reaction required for intercellular transport, gene unknown

1050. O2 transport, cytoplasm-ER membrane (r_3531)
   oxygen [cytoplasm] <=> oxygen [endoplasmic reticulum membrane]
   Note: Modeling reaction required for intercellular transport, gene unknown

1051. NADH transport, cytoplasm-ER membrane (r_3532)
   NADH [cytoplasm] <=> NADH [endoplasmic reticulum membrane]
   Note: Modeling reaction required for intercellular transport, gene unknown

1052. NAD transport, cytoplasm-ER membrane (r_3533)
   NAD [cytoplasm] <=> NAD [endoplasmic reticulum membrane]
   Note: Modeling reaction required for intercellular transport, gene unknown

1053. glycerol 3-phosphate transport, cytoplasm-ER membrane (r_3534)
   glycerol 3-phosphate [cytoplasm] <=> glycerol 3-phosphate [endoplasmic reticulum membrane]
   Note: Modeling reaction required for intercellular transport, gene unknown

1054. diphosphate transport, cytoplasm-ER membrane (r_3536)
   diphosphate [cytoplasm] <=> diphosphate [endoplasmic reticulum membrane]
   Note: Modeling reaction required for intercellular transport, gene unknown

1055. phosphate transport, cytoplasm-ER membrane (r_3537)
   phosphate [cytoplasm] <=> phosphate [endoplasmic reticulum membrane]
   Note: Modeling reaction required for intercellular transport, gene unknown

1056. CTP transport, cytoplasm-ER membrane (r_3538)
   CTP [cytoplasm] <=> CTP [endoplasmic reticulum membrane]
   Note: Modeling reaction required for intercellular transport, gene unknown

1057. CDP-diacylglycerol syntase (1-16:0, 2-18:1), ER membrane (t_0282)
   H+ + phosphatidate (1-16:0, 2-18:1) + CTP <=> diphosphate + CDP-diacylglycerol (1-16:0, 2-18:1, 3-16:0)  (endoplasmic reticulum membrane)
   Genes: Hanpo2_80848
   Note: Included by getModelFromHomology